Fatty acid beta-oxidation in Magnetococcus marinus MC-1

Class: Lipid metabolism. Proteins placed by automatic annotation (unreviewed entries).

Member: long-chain-acyl-CoA dehydrogenase (EC 1.3.8.8); medium-chain acyl-CoA dehydrogenase (EC 1.3.8.7). Genes: Mmc1_3558 (A0LDK0)
  a long-chain 2,3-saturated fatty acyl-CoA + oxidized [electron-transfer flavoprotein] + H(+) = a long-chain (2E)-enoyl-CoA + reduced [electron-transfer flavoprotein] [RHEA:17721]
  a medium-chain 2,3-saturated fatty acyl-CoA + oxidized [electron-transfer flavoprotein] + H(+) = a medium-chain (2E)-enoyl-CoA + reduced [electron-transfer flavoprotein] [RHEA:14477]
Member: 3-hydroxyacyl-CoA dehydrogenase (EC 1.1.1.35). Genes: Mmc1_3556 (A0LDJ8)
  a (3S)-3-hydroxyacyl-CoA + NAD(+) = a 3-oxoacyl-CoA + NADH + H(+) [RHEA:22432]
